Pathway: Inositol phosphate metabolism - Xenorhabdus stockiae
KEGG pathway xsk00562
Organism: Xenorhabdus stockiae (Prokaryotes > Bacteria > Enterobacteria > Xenorhabdus)
Genes are placed on KEGG's reference pathway by orthology. The organism may not use every step.
Only part of this genome's gene assignments is listed here.
Class: Metabolism > Carbohydrate metabolism

Reactions
* 1-Phosphatidyl-D-myo-inositol => Inositol 1-phosphate. 1-Phosphatidyl-D-myo-inositol + H2O <=> Inositol 1-phosphate + 1,2-Diacyl-sn-glycerol (R03332, EC 3.1.4.3). Catalysed by phospholipase C: AB0856_001764.
* myo-Inositol <=> 2,4,6/3,5-Pentahydroxycyclohexanone. myo-Inositol + NAD+ <=> 2,4,6/3,5-Pentahydroxycyclohexanone + NADH + H+ (R01183, EC 1.1.1.18). Catalysed by myo-inositol 2-dehydrogenase / D-chiro-inositol 1-dehydrogenase: iolG (AB0856_000949).
* 2,4,6/3,5-Pentahydroxycyclohexanone <=> 3D-3,5/4-Trihydroxycyclohexane-1,2-dione. 2,4,6/3,5-Pentahydroxycyclohexanone <=> 3D-3,5/4-Trihydroxycyclohexane-1,2-dione + H2O (R02782, EC 4.2.1.44). Catalysed by inosose dehydratase: iolE (AB0856_000953).
* 2-Deoxy-5-keto-D-gluconic acid => 2-Deoxy-5-keto-D-gluconic acid 6-phosphate. 2-Deoxy-5-keto-D-gluconic acid + ATP <=> 2-Deoxy-5-keto-D-gluconic acid 6-phosphate + ADP (R05661, EC 2.7.1.92). Catalysed by 5-dehydro-2-deoxygluconokinase: iolC (AB0856_000952).
* Glycerone phosphate => D-Glyceraldehyde 3-phosphate. D-Glyceraldehyde 3-phosphate <=> Glycerone phosphate (R01015, EC 5.3.1.1). Catalysed by triosephosphate isomerase (TIM): tpiA (AB0856_003877).
* 1D-chiro-Inositol <=> 1-Keto-D-chiro-inositol. 1D-chiro-Inositol + NAD+ <=> 1-Keto-D-chiro-inositol + NADH + H+ (R09951, EC 1.1.1.369). Catalysed by myo-inositol 2-dehydrogenase / D-chiro-inositol 1-dehydrogenase: iolG.
